Terpenoid backbone biosynthesis - Halobellus limi
KEGG pathway hlm00900
Organism: Halobellus limi (Prokaryotes > Archaea > Methanobacteriota > Halobellus)
Derived from the reference map by orthology, which does not show that the pathway is active here.
Class: Metabolism > Metabolism of terpenoids and polyketides

## C5 isoprenoid biosynthesis, mevalonate pathway, archaea (module M00849, complete in this genome)
(1) Acetyl-CoA <=> Acetoacetyl-CoA. 2 Acetyl-CoA <=> CoA + Acetoacetyl-CoA (R00238, EC 2.3.1.9). Catalysed by acetyl-CoA C-acetyltransferase: DV707_09305, DV707_11105.
(2) Acetoacetyl-CoA + Acetyl-CoA => (S)-3-Hydroxy-3-methylglutaryl-CoA. (S)-3-Hydroxy-3-methylglutaryl-CoA + CoA <=> Acetyl-CoA + H2O + Acetoacetyl-CoA (R01978, EC 2.3.3.10). Catalysed by hydroxymethylglutaryl-CoA synthase: DV707_03890.
(3) (S)-3-Hydroxy-3-methylglutaryl-CoA => (R)-Mevalonate. (R)-Mevalonate + CoA + 2 NADP+ <=> (S)-3-Hydroxy-3-methylglutaryl-CoA + 2 NADPH + 2 H+ (R02082, EC 1.1.1.34). Catalysed by hydroxymethylglutaryl-CoA reductase (NADPH): hmgA (DV707_03295).
(4) (R)-Mevalonate => (R)-5-Phosphomevalonate. ATP + (R)-Mevalonate <=> ADP + (R)-5-Phosphomevalonate (R02245, EC 2.7.1.36). Catalysed by mevalonate kinase: mvk (DV707_05555).
(5) (R)-5-Phosphomevalonate => trans-Anhydromevalonate 5-phosphate. Reaction R12894. No gene is listed for this step.
(6) trans-Anhydromevalonate 5-phosphate => Isopentenyl phosphate. Reaction R12895. No gene is listed for this step.
  Alternative to steps 5-6: (R)-5-Phosphomevalonate => Isopentenyl phosphate. (R)-5-Phosphomevalonate + ATP <=> Isopentenyl phosphate + ADP + Orthophosphate + CO2 (R10561, EC 4.1.1.99). Catalysed by phosphomevalonate decarboxylase: DV707_07860.
(7) From the product of step 3: (R)-Mevalonate => (R)-Mevalonate 3-phosphate. Reaction R10779. No gene is listed for this step.
(8) (R)-Mevalonate 3-phosphate => (R)-Mevalonate 3,5-bisphosphate. Reaction R10780. No gene is listed for this step.
(9) (R)-Mevalonate 3,5-bisphosphate => Isopentenyl phosphate. Reaction R10781. No gene is listed for this step.
(10) Isopentenyl phosphate => Isopentenyl diphosphate. ATP + Isopentenyl phosphate <=> ADP + Isopentenyl diphosphate (R10093, EC 2.7.4.26). Catalysed by isopentenyl phosphate kinase: DV707_05560.
(11) Isopentenyl diphosphate <=> Dimethylallyl diphosphate (R01123, EC 5.3.3.2). Catalysed by isopentenyl-diphosphate Delta-isomerase: DV707_05045.

## C10-C20 isoprenoid biosynthesis, bacteria (module M00364, complete in this genome)
(1) Dimethylallyl diphosphate + Isopentenyl diphosphate => Geranyl diphosphate. Dimethylallyl diphosphate + Isopentenyl diphosphate <=> Diphosphate + Geranyl diphosphate (R01658, EC 2.5.1.1). Catalysed by geranylgeranyl diphosphate synthase, type I: DV707_02770, DV707_05220.
(2) Geranyl diphosphate + Isopentenyl diphosphate => trans,trans-Farnesyl diphosphate. Geranyl diphosphate + Isopentenyl diphosphate <=> Diphosphate + trans,trans-Farnesyl diphosphate (R02003, EC 2.5.1.10). Catalysed by geranylgeranyl diphosphate synthase, type I: DV707_02770, DV707_05220.
(3) trans,trans-Farnesyl diphosphate + Isopentenyl diphosphate => Geranylgeranyl diphosphate. trans,trans-Farnesyl diphosphate + Isopentenyl diphosphate <=> Diphosphate + Geranylgeranyl diphosphate (R02061, EC 2.5.1.29). Catalysed by geranylgeranyl diphosphate synthase, type I: DV707_02770, DV707_05220.

## Further reactions
  trans,trans-Farnesyl diphosphate => di-trans,poly-cis-Undecaprenyl diphosphate. trans,trans-Farnesyl diphosphate + 8 Isopentenyl diphosphate <=> di-trans,poly-cis-Undecaprenyl diphosphate + 8 Diphosphate (R06447, EC 2.5.1.31). Catalysed by undecaprenyl diphosphate synthase: DV707_01860.
  Geranylgeranyl diphosphate => tritrans,heptacis-Undecaprenyl diphosphate. Geranylgeranyl diphosphate + 7 Isopentenyl diphosphate <=> 7 Diphosphate + tritrans,heptacis-Undecaprenyl diphosphate (R09730, EC 2.5.1.89). Catalysed by tritrans,polycis-undecaprenyl-diphosphate synthase [geranylgeranyl-diphosphate specific]: uppS (DV707_01865).

## Modules complete in this genome
  C10-C20 isoprenoid biosynthesis, bacteria (M00364)
  C10-C20 isoprenoid biosynthesis, archaea (M00365)
  C5 isoprenoid biosynthesis, mevalonate pathway, archaea (M00849)
